Fatty Acid Degradation in Neptunomonas qingdaonensis CGMCC 1 10971
Subsystem of EMBL GEMs Neptunomonas qingdaonensis CGMCC 1 10971, a genome-scale metabolic model of Neptunomonas qingdaonensis CGMCC 1 10971. It holds 3 reactions and 4 genes.
The model file names no subsystems; reactions are grouped by the subsystem or pathway that their identifiers have in BiGG, VMH, KEGG or MetaCyc, so a group may be only a fragment of its pathway.

1. Acyl-CoA dehydrogenase (butanoyl-CoA), EC 1.3.99.2
   Crotonoyl-CoA + H+ + NADH => Butanoyl-CoA + NAD+  (cytosol)
   Genes: WP_090727435.1

2. Acyl-CoA dehydrogenase (hexanoyl-CoA), EC 1.3.1.44
   H+ + Trans-Hex-2-enoyl-CoA + NADH => Hexanoyl-CoA (n-C6:0CoA) + NAD+  (cytosol)
   Genes: WP_090725490.1 or WP_090727435.1

3. Fatty acid  CoA ligase  tetradecanoate
   ATP + CoA + Tetradecanoate (n-C14:0) => AMP + Diphosphate + Tetradecanoyl-CoA (n-C14:0CoA)  (cytosol)
   Genes: WP_090726478.1 or WP_090728603.1